RNA biosynthesis > transcriptional regulation > bZIP  transcription factor superfamily > TGA transcription factor activity > transcriptional co-activator (BOP)
Vaccinium macrocarpon, MapMan bin assignment (PLAZA 5.0)

Identifier: 15.5.4.4.2
Parent bin: RNA biosynthesis > transcriptional regulation > bZIP  transcription factor superfamily > TGA transcription factor activity

Genes assigned to this bin (1):
- vmacro07826
